Brachyspira hyodysenteriae JR80
===============================

Carbohydrate-active enzymes of this genome, by CAZy family (locus or protein name [GenBank protein]).
Taxonomy ID: 159
Lineage: cellular organisms; Bacteria; Pseudomonadati; Spirochaetota; Spirochaetia; Brachyspirales; Brachyspiraceae; Brachyspira
Glycoside Hydrolases (GH) in 22 proteins; GlycosylTransferases (GT) in 36 proteins; Carbohydrate Esterases (CE) in 2 proteins; Carbohydrate-Binding Modules (CBM) in 5 proteins

GH1 (1): JR80WH_000834 [XOZ55991.1]
GH2 (2): JR80WH_002217 [XOZ57328.1]; JR80WH_002055 (UidA) [XOZ57170.1]
GH3 (3): JR80WH_002494 [XOZ57602.1]; JR80WH_002544 [XOZ57650.1]; JR80WH_002495 [XOZ57603.1]
GH4 (1): JR80WH_000901 [XOZ56052.1]
GH13 (2): JR80WH_000254 (TreC) [XOZ55437.1]; JR80WH_001036 [XOZ56185.1]
GH19 (2): JR80WH_001670 [XOZ56800.1]; JR80WH_001642 [XOZ56773.1]
GH23 (4): JR80WH_000347 [XOZ55526.1]; JR80WH_000437 [XOZ55614.1]; JR80WH_000686 [XOZ55852.1]; JR80WH_000348 [XOZ55527.1]
GH23+CBM50+CBM50 (1): JR80WH_002608 [XOZ57713.1]
GH32 (1): JR80WH_002536 [XOZ57642.1]
GH57 (3): JR80WH_000903 [XOZ56054.1]; JR80WH_000021 [XOZ55212.1]; JR80WH_002112 [XOZ57227.1]
GH170 (1): JR80WH_002315 [XOZ57425.1]
GHnc (1): JR80WH_000397 [XOZ55576.1]
GT2 (9): JR80WH_001010 (fragment) [XOZ56159.1]; JR80WH_001451 [XOZ56590.1]; JR80WH_001691 [XOZ56819.1]; JR80WH_002416 [XOZ57526.1]; JR80WH_000595 (fragment) [XOZ55765.1]; JR80WH_001453 [XOZ56592.1]; JR80WH_002490 [XOZ57599.1]; JR80WH_001454 [XOZ56593.1]; JR80WH_000556 [XOZ55729.1]
GT2+GT2 (1): JR80WH_001322 [XOZ56462.1]
GT4 (1): JR80WH_000333 [XOZ55512.1]
GT5 (2): JR80WH_002538 (GlgA) [XOZ57644.1]; JR80WH_000403 [XOZ55582.1]
GT8 (2): JR80WH_000600 [XOZ55769.1]; JR80WH_000215 [XOZ55400.1]
GT9 (4): JR80WH_001011 [XOZ56160.1]; JR80WH_002396 [XOZ57506.1]; JR80WH_001445 [XOZ56584.1]; JR80WH_000083 [XOZ55273.1]
GT10 (1): JR80WH_002607 (fragment) [XOZ57712.1]
GT11 (1): JR80WH_002685 [XOZ57787.1]
GT19 (1): JR80WH_001972 (LpxB) [XOZ57090.1]
GT28 (2): JR80WH_000587 [XOZ55757.1]; JR80WH_000093 [XOZ55283.1]
GT30 (1): JR80WH_002619 [XOZ57724.1]
GT35 (1): JR80WH_002208 (GlgP) [XOZ57319.1]
GT51 (2): JR80WH_000124 [XOZ55310.1]; JR80WH_001342 [XOZ56482.1]
GT117 (1): JR80WH_001271 (fragment) [XOZ56411.1]
GT119 (2): JR80WH_000547 [XOZ55720.1]; JR80WH_000092 [XOZ55282.1]
GTnc (5): JR80WH_002705 [XOZ57807.1]; JR80WH_000591 [XOZ55761.1]; JR80WH_000010 [XOZ55201.1]; JR80WH_000917 [XOZ56068.1]; JR80WH_002261 [XOZ57372.1]
CE9 (1): JR80WH_002430 (NagA) [XOZ57539.1]
CE11 (1): JR80WH_001029 (LpxC) [XOZ56178.1]
CBM48 (1): JR80WH_002427 [XOZ57537.1]
CBM50 (2): JR80WH_000617 [XOZ55785.1]; JR80WH_000816 [XOZ55973.1]
CBM50+CBM50+CBM50+CBM50+CBM50 (1): JR80WH_002116 [XOZ57230.1]